A KEGG organism pathway
Organism: Candidatus Nanosynbacter featherlites (Prokaryotes > Bacteria > Bacteria incertae sedis > Nanosynbacter)
The steps and any description are KEGG's general ones. This genome's genes are matched to them by orthology.
Only part of this genome's gene assignments is listed here.

Reaction sequence 1 (genes listed for only part of it):
(1) Carbamoyl phosphate + L-Ornithine => L-Citrulline. Carbamoyl phosphate + L-Ornithine <=> Orthophosphate + L-Citrulline (R01398, EC 2.1.3.3). Catalysed by ornithine carbamoyltransferase: argF (FBF37_03590).
(2) L-Citrulline + L-Aspartate => N-(L-Arginino)succinate. Reaction R01954.
(3) N-(L-Arginino)succinate => L-Arginine + Fumarate. N-(L-Arginino)succinate <=> Fumarate + L-Arginine (R01086, EC 4.3.2.1). Catalysed by argininosuccinate lyase: argH (FBF37_02500).

Further reactions:
Ammonia <=> Carbamoyl phosphate. ATP + Ammonia + HCO3- <=> ADP + Carbamoyl phosphate + H2O (R00150, EC 2.7.2.2). Catalysed by carbamate kinase: arcC (FBF37_03580).
L-Arginine <=> L-Citrulline. L-Arginine + H2O <=> L-Citrulline + Ammonia (R00552, EC 3.5.3.6). Catalysed by arginine deiminase: arcA (FBF37_03595).

The pathway described above: Arginine biosynthesis - Candidatus Nanosynbacter featherlites
KEGG pathway nft00220
Class: Metabolism > Amino acid metabolism
